neoxanthin biosynthesis

Organism: Fragaria vesca subsp. Vesca
Source: Fvesca_vescaCyc enzyme list, placed on PMN pathways by enzyme name (computationally predicted pathway/genome database)

Reactions in order:
1. violaxanthin => trans-neoxanthin (EC 5.3.99.9; RXN1F-155)
   enzyme: neoxanthin synthase, encoded by FvH4_5g20670
2. trans-neoxanthin => 9'-cis-neoxanthin (EC 5.2.1; RXN-8074)
   no enzyme is linked to this step in the database

Genes (1): FvH4_5g20670

Identifier: PWY-6809
Pathway class: C40 Carotenoid Biosynthesis
Linked pathways: violaxanthin -> violaxanthin, antheraxanthin and zeaxanthin interconversion
Expected taxonomic range: Viridiplantae
References: PMID 11029576, 11094161

Summary (from the reference record of this pathway):
Neoxanthin is an allenic xanthophyll recognized as the last product of carotenoid synthesis in green plants [PMID 11029576]. Neoxanthin is believed to play two key roles: i) it is a part of the light-harvesting complex (LHC) ii) it is a precursor to the plant growth hormone abscisic acid (ABA) [PMID 11094161]. Loss of neoxanthin in parasitic plants like Cuscuta, and its impact on LHC, is under investigations [PMID 14610095]. Neoxanthin synthase catalyzes the conversion of the di-epoxidated precursor violaxanthin into trans-neoxanthin. The enzyme has been isolated from Solanum tuberosum (potato) and Solanum lycopersicum (tomato)" [PMID 11029576].
